L-serine biosynthesis in Streptomyces tsukubensis

Class: Amino-acid biosynthesis. Proteins placed by automatic annotation (unreviewed entries).

Sub-pathway: L-serine from 3-phospho-D-glycerate
Step 1 of 3: phosphoglycerate dehydrogenase (EC 1.1.1.95); 2-oxoglutarate reductase (EC 1.1.1.399). Genes: B1H18_14155 (A0A1V4AAI2)
  (2R)-3-phosphoglycerate + NAD(+) = 3-phosphooxypyruvate + NADH + H(+) [RHEA:12641]
  (R)-2-hydroxyglutarate + NAD(+) = 2-oxoglutarate + NADH + H(+) [RHEA:49612]
Step 2 of 3: phosphoserine transaminase (EC 2.6.1.52). Genes: serC (B1H18_30245, A0A1V4A0I6)
  O-phospho-L-serine + 2-oxoglutarate = 3-phosphooxypyruvate + L-glutamate [RHEA:14329]
  4-(phosphooxy)-L-threonine + 2-oxoglutarate = (R)-3-hydroxy-2-oxo-4-phosphooxybutanoate + L-glutamate [RHEA:16573]
Step 3 of 3: phosphoserine phosphatase (EC 3.1.3.3). Genes: B1H18_26385 (A0A1V4A299)
  O-phospho-D-serine + H2O = D-serine + phosphate [RHEA:24873]
  O-phospho-L-serine + H2O = L-serine + phosphate [RHEA:21208]
